ICOSLG
Organism: Macaca mulatta

Ligands in cell-cell communication lists:
1. ICOS: listed by ConnectomeDB2025; inferred from the human pair; PMID 23275603